# phosphatidylinositol 3-kinase signaling pathway

Organism: Mus musculus
Source: Rat Genome Database Pathway Ontology annotations
Evidence codes: IEA electronic annotation; ISO sequence orthology

Phosphatidylinositol kinases represent a family of lipid kinases that phosphorylate the 3' position of the inositol ring in target substrates. They are grouped into three classes: class I, further subdivided into subclass A and B, class II and class III. By far the best known and characterized is class I, particularly IA that signals downstream of receptor tyrosine kinases and engages the Akt family of kinases.

Genes annotated directly (1):
- Pik3c3 (phosphatidylinositol 3-kinase catalytic subunit type 3): IEA from KEGG; ISO PMID:12244116

Genes annotated directly: IEA from KEGG (76):
- Plce1 (phospholipase C, epsilon 1)
- Dgke (diacylglycerol kinase, epsilon)
- Cds1 (CDP-diacylglycerol synthase 1)
- Inpp1 (inositol polyphosphate-1-phosphatase)
- Dgkg (diacylglycerol kinase, gamma)
- Itpka (inositol 1,4,5-trisphosphate 3-kinase A)
- Pip5k1b (phosphatidylinositol-4-phosphate 5-kinase, type 1 beta)
- Synj1 (synaptojanin 1)
- Inpp5d (inositol polyphosphate-5-phosphatase D)
- Pip4k2a (phosphatidylinositol-5-phosphate 4-kinase, type II, alpha)
- Calm4 (calmodulin 4)
- Calm2 (calmodulin 2)
- Pik3r2 (phosphoinositide-3-kinase regulatory subunit 2)
- Dgkd (diacylglycerol kinase, delta)
- Pten (phosphatase and tensin homolog)
- Itpkb (inositol 1,4,5-trisphosphate 3-kinase B)
- Pik3r5 (phosphoinositide-3-kinase regulatory subunit 5)
- Impa1 (inositol (myo)-1(or 4)-monophosphatase 1)
- Inpp5k (inositol polyphosphate 5-phosphatase K)
- Pikfyve (phosphoinositide kinase, FYVE type zinc finger containing)
- Pik3r3 (phosphoinositide-3-kinase regulatory subunit 3)
- Plcb1 (phospholipase C, beta 1)
- Inpp5e (inositol polyphosphate-5-phosphatase E)
- Dgkz (diacylglycerol kinase zeta)
- Plcb3 (phospholipase C, beta 3)
- Inpp5b (inositol polyphosphate-5-phosphatase B)
- Pik3c2b (phosphatidylinositol-4-phosphate 3-kinase catalytic subunit type 2 beta)
- Pi4k2b (phosphatidylinositol 4-kinase type 2 beta)
- Plcz1 (phospholipase C, zeta 1)
- Pik3cg (phosphatidylinositol-4,5-bisphosphate 3-kinase catalytic subunit gamma)
- Synj2 (synaptojanin 2)
- Itpk1 (inositol 1,3,4-triphosphate 5/6 kinase)
- Inppl1 (inositol polyphosphate phosphatase-like 1)
- Calm5 (calmodulin 5)
- Ocrl (OCRL, inositol polyphosphate-5-phosphatase)
- Dgki (diacylglycerol kinase, iota)
- Plcd4 (phospholipase C, delta 4)
- Pik3cb (phosphatidylinositol-4,5-bisphosphate 3-kinase catalytic subunit beta)
- Dgka (diacylglycerol kinase, alpha)
- Pik3cd (phosphatidylinositol-4,5-bisphosphate 3-kinase catalytic subunit delta)
- Impa2 (inositol monophosphatase 2)
- Plcb4 (phospholipase C, beta 4)
- Dgkb (diacylglycerol kinase, beta)
- Plcg2 (phospholipase C, gamma 2)
- Dgkh (diacylglycerol kinase, eta)
- Itpr1 (inositol 1,4,5-trisphosphate receptor 1)
- Pip5k1a (phosphatidylinositol-4-phosphate 5-kinase, type 1 alpha)
- Pip4k2b (phosphatidylinositol-5-phosphate 4-kinase, type II, beta)
- Plcd1 (phospholipase C, delta 1)
- Pip4k2c (phosphatidylinositol-5-phosphate 4-kinase, type II, gamma)
- Prkca (protein kinase C, alpha)
- Pik3c2g (phosphatidylinositol-4-phosphate 3-kinase catalytic subunit type 2 gamma)
- Inpp5j (inositol polyphosphate 5-phosphatase J)
- Plcg1 (phospholipase C, gamma 1)
- Pi4kb (phosphatidylinositol 4-kinase beta)
- Calml3 (calmodulin-like 3)
- Cds2 (CDP-diacylglycerol synthase 2)
- Pip5k1c (phosphatidylinositol-4-phosphate 5-kinase, type 1 gamma)
- Inpp4b (inositol polyphosphate-4-phosphatase, type II)
- Dgkq (diacylglycerol kinase, theta)
- Pi4ka (phosphatidylinositol 4-kinase alpha)
- Inpp5a (inositol polyphosphate-5-phosphatase A)
- Calm1 (calmodulin 1)
- Pik3ca (phosphatidylinositol-4,5-bisphosphate 3-kinase catalytic subunit alpha)
- Inpp4a (inositol polyphosphate-4-phosphatase, type I)
- Prkcb (protein kinase C, beta)
- Calm3 (calmodulin 3)
- Cdipt (CDP-diacylglycerol--inositol 3-phosphatidyltransferase)
- Plcb2 (phospholipase C, beta 2)
- Pi4k2a (phosphatidylinositol 4-kinase type 2 alpha)
- Itpr2 (inositol 1,4,5-triphosphate receptor 2)
- Pik3r1 (phosphoinositide-3-kinase regulatory subunit 1)
- Pik3c2a (phosphatidylinositol-4-phosphate 3-kinase catalytic subunit type 2 alpha)
- Ippk (inositol 1,3,4,5,6-pentakisphosphate 2-kinase)
- Plcd3 (phospholipase C, delta 3)
- Itpr3 (inositol 1,4,5-triphosphate receptor 3)

Further genes annotated to more specific terms (78):
Adap1, Akt1, Akt2, Akt3, Arap3, Arf1, Arf5, Arf6, Bad, Blk, Blnk, Btk, Casp9, Cdkn1a, Cdkn1b, Chuk, Ckb, Cyth1, Cyth2, Cyth3, Dapp1, Esr1, Fgr, Foxo1, Foxo3,
Foxo4, Fyn, Gsk3a, Gsk3b, Hck, Hif1a, Hras, Hsp90aa1, Insr, Itk, Kpna1, Lck, Lyn, Map3k5, Mapkap1, Mlst8, Mtor, Nras, Pdpk1, Pgr, Phlpp1, Phlpp2, Pik3r6, Plekha1, Plekha2,
Ppp2ca, Ppp2cb, Ppp2r1a, Ppp2r1b, Ppp2r2a, Prkaca, Prkdc, Rac1, Raf1, Rap1a, Rhoa, Rictor, Sfn, Sgk1, Slc2a4, Sp1, Src, Syk, Tbc1d4, Vegfa, Yes1, Ywhab, Ywhae, Ywhag, Ywhah,
Ywhaq, Ywhaz, Zap70

Identifier: PW:0000595
Parent terms: is a signaling pathway involving second messengers
Child terms with annotated genes: altered phosphatidylinositol 3-kinase signaling pathway (5); phosphatidylinositol 3-kinase class I signaling pathway (91)
